Chorismate biosynthesis in Leptospira ognonensis

Class: Metabolic intermediate biosynthesis. Proteins placed by automatic annotation (unreviewed entries).

Sub-pathway: chorismate from D-erythrose 4-phosphate and phosphoenolpyruvate
Step 1 of 7: 3-deoxy-7-phosphoheptulonate synthase (EC 2.5.1.54). Genes: EHQ58_17220 (A0A4R9JU96)
  D-erythrose 4-phosphate + phosphoenolpyruvate + H2O = 7-phospho-2-dehydro-3-deoxy-D-arabino-heptonate + phosphate [RHEA:14717]
Step 2 of 7: 3-dehydroquinate synthase (EC 4.2.3.4). Genes: aroB (EHQ58_02585, A0A4R9K731)
  7-phospho-2-dehydro-3-deoxy-D-arabino-heptonate = 3-dehydroquinate + phosphate [RHEA:21968]
Step 3 of 7: 3-dehydroquinate dehydratase (EC 4.2.1.10). Genes: aroD (EHQ58_01230, A0A4R9KD72)
  3-dehydroquinate = 3-dehydroshikimate + H2O [RHEA:21096]
Step 4 of 7: shikimate dehydrogenase (NADP(+)) (EC 1.1.1.25). Genes: aroE (EHQ58_14975, A0A4R9JVT5)
  shikimate + NADP(+) = 3-dehydroshikimate + NADPH + H(+) [RHEA:17737]
Step 5 of 7: shikimate kinase (EC 2.7.1.71). Genes: aroK (EHQ58_03980, A0A4R9KAG3)
  shikimate + ATP = 3-phosphoshikimate + ADP + H(+) [RHEA:13121]
Step 6 of 7: 3-phosphoshikimate 1-carboxyvinyltransferase (EC 2.5.1.19). Genes: aroA (EHQ58_02660, A0A4R9KBC9)
  3-phosphoshikimate + phosphoenolpyruvate = 5-O-(1-carboxyvinyl)-3-phosphoshikimate + phosphate [RHEA:21256]
Step 7 of 7: chorismate synthase (EC 4.2.3.5). Genes: aroC (EHQ58_01210, A0A4R9K8X9)
  5-O-(1-carboxyvinyl)-3-phosphoshikimate = chorismate + phosphate [RHEA:21020]
